A KEGG organism pathway
Organism: Streptomyces cathayae (Prokaryotes > Bacteria > Actinomycetota > Streptomyces)
The steps and any description are KEGG's general ones. This genome's genes are matched to them by orthology.
Only part of this genome's gene assignments is listed here.

Reaction sequence 1 (genes listed for only part of it):
Step 1: Sulfate <=> Adenylyl sulfate. ATP + Sulfate <=> Diphosphate + Adenylyl sulfate (R00529, EC 2.7.7.4). Catalysed by sulfate adenylyltransferase subunit 1: PYS65_07540; sulfate adenylyltransferase subunit 2: cysD (PYS65_07535), cysD (PYS65_13015).
Step 2: Adenylyl sulfate => 3'-Phosphoadenylyl sulfate. ATP + Adenylyl sulfate <=> ADP + 3'-Phosphoadenylyl sulfate (R00509, EC 2.7.1.25). Catalysed by adenylylsulfate kinase: cysC (PYS65_07530).
Step 3: 3'-Phosphoadenylyl sulfate => Sulfite. Reaction R02021.
Step 4: Sulfite <=> Hydrogen sulfide. Reaction R00858 or R00859.

Further reactions:
  O-Succinyl-L-homoserine + Hydrogen sulfide => Succinate + L-Homocysteine. O-Succinyl-L-homoserine + Hydrogen sulfide <=> L-Homocysteine + Succinate (R01288, EC 2.5.1.48). Catalysed by cystathionine gamma-synthase: PYS65_13675.
  Thiosulfate => Sulfite. Thiosulfate + Cyanide ion <=> Sulfite + Thiocyanate (R01931, EC 2.8.1.1). Catalysed by thiosulfate/3-mercaptopyruvate sulfurtransferase: PYS65_08395.

The pathway described above: Sulfur metabolism - Streptomyces cathayae
KEGG pathway scay00920
Class: Metabolism > Energy metabolism

Modules complete in this genome:
  Assimilatory sulfate reduction, sulfate => H2S (M00176)
